A KEGG organism pathway
Organism: Pyramidobacter piscolens (Prokaryotes > Bacteria > Synergistota > Pyramidobacter)
Projected from a reference pathway through KEGG orthologs, so not all of it need apply to this organism.

Reaction sequence 1 (genes listed for only part of it)
1) Pyruvate + Thiamin diphosphate => 2-(alpha-Hydroxyethyl)thiamine diphosphate. Reaction R00014. No gene is listed for this step.
2) 2-(alpha-Hydroxyethyl)thiamine diphosphate + Enzyme N6-(lipoyl)lysine => [Dihydrolipoyllysine-residue acetyltransferase] S-acetyldihydrolipoyllysine + Thiamin diphosphate. Reaction R03270. No gene is listed for this step.
3) [Dihydrolipoyllysine-residue acetyltransferase] S-acetyldihydrolipoyllysine <=> Acetyl-CoA + Enzyme N6-(dihydrolipoyl)lysine. Acetyl-CoA + Enzyme N6-(dihydrolipoyl)lysine <=> CoA + [Dihydrolipoyllysine-residue acetyltransferase] S-acetyldihydrolipoyllysine (R02569, EC 2.3.1.12). Catalysed by pyruvate dehydrogenase E2 component (dihydrolipoyllysine-residue acetyltransferase): acoC_1 (CE91St28_03280), acoC_2 (CE91St28_18840).
  Alternative to steps 1-3: Pyruvate => Acetyl-CoA. Pyruvate + CoA + NAD+ <=> Acetyl-CoA + CO2 + NADH + H+ (R00209, EC 1.2.1.104). Catalysed by dihydrolipoyl dehydrogenase: acoL_1 (CE91St28_03120), acoL_2 (CE91St28_03350), acoL_3 (CE91St28_18830); pyruvate dehydrogenase E2 component (dihydrolipoyllysine-residue acetyltransferase): acoC_1, acoC_2. Alternatively: 2 Reduced ferredoxin + Acetyl-CoA + CO2 + 2 H+ <=> 2 Oxidized ferredoxin + Pyruvate + CoA (R01196, EC 1.2.7.1, 1.2.7.11). Catalysed by pyruvate ferredoxin oxidoreductase alpha subunit: CE91St28_02020; pyruvate ferredoxin oxidoreductase beta subunit: CE91St28_02010; pyruvate ferredoxin oxidoreductase delta subunit: CE91St28_02030; pyruvate ferredoxin oxidoreductase gamma subunit: CE91St28_02040; 2-oxoglutarate/2-oxoacid ferredoxin oxidoreductase subunit alpha: CE91St28_16490, CE91St28_18240; 2-oxoglutarate/2-oxoacid ferredoxin oxidoreductase subunit beta: CE91St28_16480, CE91St28_18230; pyruvate-ferredoxin/flavodoxin oxidoreductase: CE91St28_16520, nifJ2 (CE91St28_19360). Alternatively: Pyruvate + CoA + Oxidized flavodoxin <=> Acetyl-CoA + CO2 + Reduced flavodoxin (R10866, EC 1.2.8.1). Catalysed by pyruvate-ferredoxin/flavodoxin oxidoreductase: CE91St28_16520, nifJ2.
4) Enzyme N6-(dihydrolipoyl)lysine <=> Enzyme N6-(lipoyl)lysine. Enzyme N6-(dihydrolipoyl)lysine + NAD+ <=> Enzyme N6-(lipoyl)lysine + NADH + H+ (R07618, EC 1.8.1.4). Catalysed by dihydrolipoyl dehydrogenase: acoL_1, acoL_2, acoL_3.

Reaction sequence 2 (genes listed for only part of it)
1) 2-Oxoglutarate + Enzyme N6-(lipoyl)lysine => [Dihydrolipoyllysine-residue succinyltransferase] S-succinyldihydrolipoyllysine. Reaction R00621 then R03316 or R01700. No gene is listed for this step.
2) [Dihydrolipoyllysine-residue succinyltransferase] S-succinyldihydrolipoyllysine <=> Succinyl-CoA + Enzyme N6-(dihydrolipoyl)lysine. Reaction R02570. No gene is listed for this step.
3) Enzyme N6-(dihydrolipoyl)lysine <=> Enzyme N6-(lipoyl)lysine. Reaction R07618 (acoL_1, acoL_2, acoL_3), as in step 4 of reaction sequence 1.
  Alternative to steps 1-2: 2-Oxoglutarate <=> Succinyl-CoA. 2 Reduced ferredoxin + Succinyl-CoA + CO2 + 2 H+ <=> 2 Oxidized ferredoxin + 2-Oxoglutarate + CoA (R01197, EC 1.2.7.11, 1.2.7.3). Catalysed by 2-oxoglutarate/2-oxoacid ferredoxin oxidoreductase subunit alpha: CE91St28_16490, CE91St28_18240; 2-oxoglutarate/2-oxoacid ferredoxin oxidoreductase subunit beta: CE91St28_16480, CE91St28_18230; 2-oxoglutarate ferredoxin oxidoreductase subunit delta: CE91St28_16500, CE91St28_18250; 2-oxoglutarate ferredoxin oxidoreductase subunit gamma: CE91St28_16470, CE91St28_18220.
4) Succinyl-CoA <=> Succinate. Succinyl-CoA + Acetate <=> Acetyl-CoA + Succinate (R10343, EC 2.8.3.18). Catalysed by succinyl-CoA:acetate CoA-transferase: cat1 (CE91St28_01960).
5) Succinate <=> Fumarate. Quinone + Succinate <=> Hydroquinone + Fumarate (R02164, EC 1.3.5.1). Catalysed by succinate dehydrogenase flavoprotein subunit: CE91St28_07080; succinate dehydrogenase iron-sulfur subunit: CE91St28_07070.
6) Fumarate <=> (S)-Malate. (S)-Malate <=> Fumarate + H2O (R01082, EC 4.2.1.2). Catalysed by fumarate hydratase, class II: fumC (CE91St28_12840).
7) (S)-Malate => Oxaloacetate. Reaction R00342 or R00361. No gene is listed for this step.

Further reactions
  Oxaloacetate => Phosphoenolpyruvate. ATP + Oxaloacetate <=> ADP + Phosphoenolpyruvate + CO2 (R00341, EC 4.1.1.49). Catalysed by phosphoenolpyruvate carboxykinase (ATP): CE91St28_04400.
  Pyruvate => Oxaloacetate. ATP + Pyruvate + HCO3- <=> ADP + Orthophosphate + Oxaloacetate (R00344, EC 6.4.1.1). Catalysed by pyruvate carboxylase subunit B: CE91St28_02080, CE91St28_17380.

Compounds on the reference map, across all species
Pyruvate; Acetyl-CoA; 2-Oxoglutarate; Oxaloacetate; Succinate; Thiamin diphosphate; Phosphoenolpyruvate; Succinyl-CoA; Fumarate; (S)-Malate; Citrate; Isocitrate; cis-Aconitate; 2-(alpha-Hydroxyethyl)thiamine diphosphate; Oxalosuccinate; 3-Carboxy-1-hydroxypropyl-ThPP; Enzyme N6-(lipoyl)lysine; Enzyme N6-(dihydrolipoyl)lysine; [Dihydrolipoyllysine-residue succinyltransferase] S-succinyldihydrolipoyllysine; [Dihydrolipoyllysine-residue acetyltransferase] S-acetyldihydrolipoyllysine

The pathway described above: Citrate cycle (TCA cycle) - Pyramidobacter piscolens
KEGG pathway ppio00020
Class: Metabolism > Carbohydrate metabolism

The citrate cycle (TCA cycle, Krebs cycle) is an important aerobic pathway for the final steps of the oxidation of carbohydrates and fatty acids. The cycle starts with acetyl-CoA, the activated form of acetate, derived from glycolysis and pyruvate oxidation for carbohydrates and from beta oxidation of fatty acids. The two-carbon acetyl group in acetyl-CoA is transferred to the four-carbon compound of oxaloacetate to form the six-carbon compound of citrate. In a series of reactions two carbons in citrate are oxidized to CO2 and the reaction pathway supplies NADH for use in the oxidative phosphorylation and other metabolic processes. The pathway also supplies important precursor metabolites including 2-oxoglutarate. At the end of the cycle the remaining four-carbon part is transformed back to oxaloacetate. According to the genome sequence data, many organisms seem to lack genes for the full cycle, but contain genes for specific segments.

Modules complete in this genome
  Gluconeogenesis, oxaloacetate => fructose-6P (M00003)
  Pyruvate oxidation, pyruvate => acetyl-CoA (M00307)

Related pathways
  Glycolysis / Gluconeogenesis; Fatty acid biosynthesis; Fatty acid degradation; Oxidative phosphorylation; Arginine biosynthesis; Alanine, aspartate and glutamate metabolism; Valine, leucine and isoleucine degradation; Tyrosine metabolism; D-Amino acid metabolism; Glyoxylate and dicarboxylate metabolism
